Lysine biosynthesis - Ruania suaedae
KEGG pathway rsua00300
Organism: Ruania suaedae (Prokaryotes > Bacteria > Actinomycetota > Ruania)
Projected from a reference pathway through KEGG orthologs, so not all of it need apply to this organism.
Class: Metabolism > Amino acid metabolism

[Lysine biosynthesis, succinyl-DAP pathway, aspartate => lysine (module M00016, complete in this genome)]
1) L-Aspartate => 4-Phospho-L-aspartate. ATP + L-Aspartate <=> ADP + 4-Phospho-L-aspartate (R00480, EC 2.7.2.4). Catalysed by aspartate kinase: LQF12_01845.
2) 4-Phospho-L-aspartate => L-Aspartate 4-semialdehyde. L-Aspartate 4-semialdehyde + Orthophosphate + NADP+ <=> 4-Phospho-L-aspartate + NADPH + H+ (R02291, EC 1.2.1.11). Catalysed by aspartate-semialdehyde dehydrogenase: LQF12_01850.
3) L-Aspartate 4-semialdehyde => (2S,4S)-4-Hydroxy-2,3,4,5-tetrahydrodipicolinate. L-Aspartate 4-semialdehyde + Pyruvate <=> (2S,4S)-4-Hydroxy-2,3,4,5-tetrahydrodipicolinate + H2O (R10147, EC 4.3.3.7). Catalysed by 4-hydroxy-tetrahydrodipicolinate synthase: LQF12_15080, LQF12_15460, LQF12_00745, dapA (LQF12_06275).
4) (2S,4S)-4-Hydroxy-2,3,4,5-tetrahydrodipicolinate => 2,3,4,5-Tetrahydrodipicolinate. 2,3,4,5-Tetrahydrodipicolinate + NAD+ + H2O <=> (2S,4S)-4-Hydroxy-2,3,4,5-tetrahydrodipicolinate + NADH + H+ (R04198, EC 1.17.1.8). Catalysed by 4-hydroxy-tetrahydrodipicolinate reductase: dapB (LQF12_06265). Alternatively: 2,3,4,5-Tetrahydrodipicolinate + NADP+ + H2O <=> (2S,4S)-4-Hydroxy-2,3,4,5-tetrahydrodipicolinate + NADPH + H+ (R04199, EC 1.17.1.8). Catalysed by 4-hydroxy-tetrahydrodipicolinate reductase: dapB.
5) 2,3,4,5-Tetrahydrodipicolinate => N-Succinyl-2-L-amino-6-oxoheptanedioate. Succinyl-CoA + 2,3,4,5-Tetrahydrodipicolinate + H2O <=> CoA + N-Succinyl-2-L-amino-6-oxoheptanedioate (R04365, EC 2.3.1.117). Catalysed by 2,3,4,5-tetrahydropyridine-2,6-dicarboxylate N-succinyltransferase: dapD (LQF12_12285).
6) N-Succinyl-2-L-amino-6-oxoheptanedioate <=> N-Succinyl-LL-2,6-diaminoheptanedioate. N-Succinyl-LL-2,6-diaminoheptanedioate + 2-Oxoglutarate <=> N-Succinyl-2-L-amino-6-oxoheptanedioate + L-Glutamate (R04475, EC 2.6.1.17). Catalysed by acetylornithine/N-succinyldiaminopimelate aminotransferase: LQF12_06800; N-succinyldiaminopimelate aminotransferase: LQF12_06595.
7) N-Succinyl-LL-2,6-diaminoheptanedioate => LL-2,6-Diaminoheptanedioate. N-Succinyl-LL-2,6-diaminoheptanedioate + H2O <=> Succinate + LL-2,6-Diaminoheptanedioate (R02734, EC 3.5.1.18). Catalysed by succinyl-diaminopimelate desuccinylase: dapE (LQF12_04800).
8) LL-2,6-Diaminoheptanedioate <=> meso-2,6-Diaminoheptanedioate (R02735, EC 5.1.1.7). Catalysed by diaminopimelate epimerase: dapF (LQF12_06385).
9) meso-2,6-Diaminoheptanedioate => L-Lysine. meso-2,6-Diaminoheptanedioate <=> L-Lysine + CO2 (R00451, EC 4.1.1.20). Catalysed by diaminopimelate decarboxylase: lysA (LQF12_11570), LQF12_03270.

[Further reactions]
* 2-Oxoadipate <=> L-2-Aminoadipate. L-2-Aminoadipate + 2-Oxoglutarate <=> 2-Oxoadipate + L-Glutamate (R01939, EC 2.6.1.39). Catalysed by 2-aminoadipate transaminase: LQF12_16340, LQF12_06730.
* meso-2,6-Diaminoheptanedioate => UDP-N-acetylmuramoyl-L-alanyl-gamma-D-glutamyl-meso-2,6-diaminopimelate. ATP + UDP-N-acetylmuramoyl-L-alanyl-D-glutamate + meso-2,6-Diaminoheptanedioate <=> ADP + Orthophosphate + UDP-N-acetylmuramoyl-L-alanyl-gamma-D-glutamyl-meso-2,6-diaminopimelate (R02788, EC 6.3.2.13). Catalysed by UDP-N-acetylmuramoyl-L-alanyl-D-glutamate--2,6-diaminopimelate ligase: LQF12_06510.
* UDP-N-acetylmuramoyl-L-alanyl-gamma-D-glutamyl-meso-2,6-diaminopimelate => UDP-N-acetylmuramoyl-L-alanyl-D-glutamyl-6-carboxy-L-lysyl-D-alanyl-D-alanine. ATP + UDP-N-acetylmuramoyl-L-alanyl-gamma-D-glutamyl-meso-2,6-diaminopimelate + D-Alanyl-D-alanine <=> ADP + Orthophosphate + UDP-N-acetylmuramoyl-L-alanyl-D-glutamyl-6-carboxy-L-lysyl-D-alanyl-D-alanine (R04617, EC 6.3.2.10). Catalysed by UDP-N-acetylmuramoyl-tripeptide--D-alanyl-D-alanine ligase: LQF12_11885, LQF12_06515.
* L-Homoserine <=> L-Aspartate 4-semialdehyde. L-Homoserine + NAD+ <=> L-Aspartate 4-semialdehyde + NADH + H+ (R01773, EC 1.1.1.3). Catalysed by homoserine dehydrogenase: LQF12_11565.
* L-Homoserine <=> L-Aspartate 4-semialdehyde. L-Homoserine + NADP+ <=> L-Aspartate 4-semialdehyde + NADPH + H+ (R01775, EC 1.1.1.3). Catalysed by homoserine dehydrogenase: LQF12_11565.

[Modules complete in this genome]
* Lysine biosynthesis, succinyl-DAP pathway, aspartate => lysine (M00016)
